Clusters of the STRING functional association network
Organism: Phoenicibacter congonensis

Mixed, incl. Queuosine metabolic process, and Cell wall macromolecule biosynthetic process: GCA_900169485_00173; GCA_900169485_00174; GCA_900169485_00327; GCA_900169485_00328; GCA_900169485_00344; GCA_900169485_00346; GCA_900169485_00390; GCA_900169485_00626; GCA_900169485_00627; GCA_900169485_00628; GCA_900169485_00629; GCA_900169485_00630; GCA_900169485_00631; GCA_900169485_00632
Mixed, incl. Nucleotide metabolism, and Putative peptidoglycan binding domain: GCA_900169485_00626; GCA_900169485_00627; GCA_900169485_00629; GCA_900169485_00630; GCA_900169485_00631; GCA_900169485_00632
Mixed, incl. Gated channel activity, and Queuosine biosynthesis: GCA_900169485_00173; GCA_900169485_00174; GCA_900169485_00344; GCA_900169485_00346; GCA_900169485_00390
rRNA-binding, and Peptide binding: GCA_900169485_01055; GCA_900169485_01056; GCA_900169485_01122; GCA_900169485_01123; GCA_900169485_01124; GCA_900169485_01127; GCA_900169485_01128; GCA_900169485_01131; GCA_900169485_01134; GCA_900169485_01135; GCA_900169485_01137
Mixed, incl. Cellular carbohydrate metabolic process, and O-Antigen nucleotide sugar biosynthesis: GCA_900169485_00053; GCA_900169485_00213; GCA_900169485_00265; GCA_900169485_00266; GCA_900169485_00267; GCA_900169485_00268; GCA_900169485_00269; GCA_900169485_00273; GCA_900169485_00274; GCA_900169485_00275; GCA_900169485_00277; GCA_900169485_00278; GCA_900169485_00332; GCA_900169485_00360; GCA_900169485_00509; GCA_900169485_00510; GCA_900169485_00554; GCA_900169485_00555; GCA_900169485_00556; GCA_900169485_00557; GCA_900169485_00558; GCA_900169485_00559; GCA_900169485_00560; GCA_900169485_00561; GCA_900169485_00562; GCA_900169485_00563; GCA_900169485_00564; GCA_900169485_00707; GCA_900169485_00936; GCA_900169485_00937; GCA_900169485_00939; GCA_900169485_00940; GCA_900169485_00971; GCA_900169485_01085; GCA_900169485_01091; GCA_900169485_01092; GCA_900169485_01093; GCA_900169485_01094; GCA_900169485_01095; GCA_900169485_01096; GCA_900169485_01097; GCA_900169485_01098; GCA_900169485_01099
Mixed, incl. O-Antigen nucleotide sugar biosynthesis, and Cationic antimicrobial peptide (CAMP) resistance: GCA_900169485_00053; GCA_900169485_00213; GCA_900169485_00265; GCA_900169485_00266; GCA_900169485_00267; GCA_900169485_00268; GCA_900169485_00269; GCA_900169485_00273; GCA_900169485_00274; GCA_900169485_00275; GCA_900169485_00277; GCA_900169485_00278; GCA_900169485_00360; GCA_900169485_00554; GCA_900169485_00555; GCA_900169485_00556; GCA_900169485_00557; GCA_900169485_00558; GCA_900169485_00559; GCA_900169485_00560; GCA_900169485_00561; GCA_900169485_00562; GCA_900169485_00563; GCA_900169485_00564; GCA_900169485_00707; GCA_900169485_00939; GCA_900169485_00940; GCA_900169485_00971
O-Antigen nucleotide sugar biosynthesis, and Cationic antimicrobial peptide (CAMP) resistance: GCA_900169485_00053; GCA_900169485_00213; GCA_900169485_00360; GCA_900169485_00554; GCA_900169485_00555; GCA_900169485_00556; GCA_900169485_00557; GCA_900169485_00558; GCA_900169485_00559; GCA_900169485_00560; GCA_900169485_00561; GCA_900169485_00562; GCA_900169485_00563; GCA_900169485_00564; GCA_900169485_00707; GCA_900169485_00939; GCA_900169485_00940; GCA_900169485_00971
O-Antigen nucleotide sugar biosynthesis, and Glycolipid metabolic process: GCA_900169485_00053; GCA_900169485_00213; GCA_900169485_00360; GCA_900169485_00559; GCA_900169485_00563; GCA_900169485_00564; GCA_900169485_00707; GCA_900169485_00939; GCA_900169485_00940; GCA_900169485_00971
O-Antigen nucleotide sugar biosynthesis: GCA_900169485_00053; GCA_900169485_00213; GCA_900169485_00360; GCA_900169485_00559; GCA_900169485_00707
Glycosyltransferase like family 2, and ABC-2 type transporter: GCA_900169485_00554; GCA_900169485_00555; GCA_900169485_00556; GCA_900169485_00557; GCA_900169485_00558
Mixed, incl. NusB family, and Threonine/Serine exporter, ThrE: GCA_900169485_00265; GCA_900169485_00266; GCA_900169485_00267; GCA_900169485_00268; GCA_900169485_00269; GCA_900169485_00273; GCA_900169485_00274; GCA_900169485_00275; GCA_900169485_00277; GCA_900169485_00278
Mixed, incl. NusB family, and Threonine/Serine exporter, ThrE: GCA_900169485_00273; GCA_900169485_00274; GCA_900169485_00275; GCA_900169485_00277; GCA_900169485_00278
Mixed, incl. Alditol metabolic process, and Methyltransferase small domain: GCA_900169485_00332; GCA_900169485_00509; GCA_900169485_00510; GCA_900169485_00936; GCA_900169485_00937; GCA_900169485_01085; GCA_900169485_01091; GCA_900169485_01092; GCA_900169485_01093; GCA_900169485_01094; GCA_900169485_01095; GCA_900169485_01096; GCA_900169485_01097; GCA_900169485_01098; GCA_900169485_01099
Alditol metabolic process: GCA_900169485_00332; GCA_900169485_00509; GCA_900169485_00936; GCA_900169485_00937; GCA_900169485_01095; GCA_900169485_01096
Mixed, incl. Methyltransferase small domain, and Sodium:neurotransmitter symporter family: GCA_900169485_01091; GCA_900169485_01092; GCA_900169485_01093; GCA_900169485_01094; GCA_900169485_01097; GCA_900169485_01098; GCA_900169485_01099
Mixed, incl. ABC-2 type transporter, and MatE: GCA_900169485_00336; GCA_900169485_00337; GCA_900169485_00338; GCA_900169485_00339; GCA_900169485_00341; GCA_900169485_00342; GCA_900169485_00424; GCA_900169485_00497; GCA_900169485_00498; GCA_900169485_00522; GCA_900169485_00666; GCA_900169485_00892; GCA_900169485_00893
ABC-2 type transporter, and MatE: GCA_900169485_00337; GCA_900169485_00338; GCA_900169485_00339; GCA_900169485_00341; GCA_900169485_00342
Mixed, incl. Vitamin biosynthetic process, and Potassium ion transport: GCA_900169485_00102; GCA_900169485_00103; GCA_900169485_00104; GCA_900169485_00105; GCA_900169485_00106; GCA_900169485_00148; GCA_900169485_00149; GCA_900169485_00150; GCA_900169485_00151; GCA_900169485_00152; GCA_900169485_00256; GCA_900169485_00258; GCA_900169485_00259; GCA_900169485_00260; GCA_900169485_00261; GCA_900169485_00262; GCA_900169485_00263; GCA_900169485_00437; GCA_900169485_00439; GCA_900169485_00593; GCA_900169485_00594; GCA_900169485_00595; GCA_900169485_00596; GCA_900169485_00597; GCA_900169485_00639; GCA_900169485_00640; GCA_900169485_00641; GCA_900169485_01140; GCA_900169485_01141; GCA_900169485_01142; GCA_900169485_01145
Mixed, incl. Thiamine metabolism, and Potassium ion transport: GCA_900169485_00102; GCA_900169485_00103; GCA_900169485_00104; GCA_900169485_00105; GCA_900169485_00106; GCA_900169485_00256; GCA_900169485_00258; GCA_900169485_00259; GCA_900169485_00260; GCA_900169485_00261; GCA_900169485_00262; GCA_900169485_00263; GCA_900169485_00593; GCA_900169485_00594; GCA_900169485_00595; GCA_900169485_00596; GCA_900169485_00597; GCA_900169485_01140; GCA_900169485_01141; GCA_900169485_01142; GCA_900169485_01145
Thiamine metabolism, and TatD related DNase: GCA_900169485_00102; GCA_900169485_00103; GCA_900169485_00104; GCA_900169485_00105; GCA_900169485_00106; GCA_900169485_00258; GCA_900169485_00593; GCA_900169485_00594; GCA_900169485_00595; GCA_900169485_00596; GCA_900169485_00597
Thiamine metabolism, and TatD related DNase: GCA_900169485_00102; GCA_900169485_00103; GCA_900169485_00104; GCA_900169485_00105; GCA_900169485_00106; GCA_900169485_00258
Thiamine biosynthetic process, and Cytosine transport: GCA_900169485_00593; GCA_900169485_00594; GCA_900169485_00595; GCA_900169485_00596; GCA_900169485_00597
Mixed, incl. Potassium ion transport, and Fatty acid metabolism: GCA_900169485_00256; GCA_900169485_00259; GCA_900169485_00260; GCA_900169485_00261; GCA_900169485_00262; GCA_900169485_00263; GCA_900169485_01140; GCA_900169485_01141; GCA_900169485_01142; GCA_900169485_01145
Mixed, incl. Transporter associated domain, and Hydrolase activity, acting on ester bonds: GCA_900169485_00256; GCA_900169485_00259; GCA_900169485_00261; GCA_900169485_00262; GCA_900169485_00263
Potassium ion transport, and Fatty acid metabolism: GCA_900169485_00260; GCA_900169485_01140; GCA_900169485_01141; GCA_900169485_01142; GCA_900169485_01145
Mixed, incl. Aldehyde biosynthetic process, and Selenocysteine metabolic process: GCA_900169485_00148; GCA_900169485_00149; GCA_900169485_00150; GCA_900169485_00151; GCA_900169485_00152; GCA_900169485_00639; GCA_900169485_00640; GCA_900169485_00641
Mixed, incl. Electron transport chain, and Prosthetic group metabolic process: GCA_900169485_00059; GCA_900169485_00060; GCA_900169485_00061; GCA_900169485_00062; GCA_900169485_00067; GCA_900169485_00391; GCA_900169485_00622; GCA_900169485_00710; GCA_900169485_00711; GCA_900169485_00712; GCA_900169485_00713; GCA_900169485_00717; GCA_900169485_00950; GCA_900169485_00951; GCA_900169485_00952; GCA_900169485_00953; GCA_900169485_00954; GCA_900169485_00955; GCA_900169485_00956; GCA_900169485_00957; GCA_900169485_00958; GCA_900169485_00959; GCA_900169485_00960; GCA_900169485_00961; GCA_900169485_00962; GCA_900169485_00963; GCA_900169485_00964; GCA_900169485_00972; GCA_900169485_00974; GCA_900169485_00975; GCA_900169485_00976; GCA_900169485_00977; GCA_900169485_00978; GCA_900169485_00980; GCA_900169485_00981; GCA_900169485_00982; GCA_900169485_01102; GCA_900169485_01232; GCA_900169485_01233; GCA_900169485_01260; GCA_900169485_01261; GCA_900169485_01262
Electron transport chain, and Metal cluster binding: GCA_900169485_00060; GCA_900169485_00061; GCA_900169485_00062; GCA_900169485_00067; GCA_900169485_00391; GCA_900169485_00951; GCA_900169485_00952; GCA_900169485_00953; GCA_900169485_00954; GCA_900169485_00955; GCA_900169485_00956; GCA_900169485_00957; GCA_900169485_00958; GCA_900169485_00959; GCA_900169485_00960; GCA_900169485_00961; GCA_900169485_00962; GCA_900169485_00963; GCA_900169485_00964; GCA_900169485_00972; GCA_900169485_00974; GCA_900169485_00975; GCA_900169485_00976; GCA_900169485_00977; GCA_900169485_00978; GCA_900169485_00980; GCA_900169485_00981; GCA_900169485_00982; GCA_900169485_01260; GCA_900169485_01261; GCA_900169485_01262
Electron transport chain, and Enzyme activator activity: GCA_900169485_00951; GCA_900169485_00952; GCA_900169485_00953; GCA_900169485_00954; GCA_900169485_00955; GCA_900169485_00956; GCA_900169485_00959; GCA_900169485_00960; GCA_900169485_00961; GCA_900169485_00962; GCA_900169485_00963; GCA_900169485_00964; GCA_900169485_00972; GCA_900169485_00974; GCA_900169485_00975; GCA_900169485_00976; GCA_900169485_00977; GCA_900169485_00978; GCA_900169485_00980; GCA_900169485_00981; GCA_900169485_00982
Respiratory electron transport chain, and Enzyme activator activity: GCA_900169485_00951; GCA_900169485_00952; GCA_900169485_00953; GCA_900169485_00954; GCA_900169485_00955; GCA_900169485_00956; GCA_900169485_00960; GCA_900169485_00961; GCA_900169485_00962; GCA_900169485_00963; GCA_900169485_00964
Respiratory electron transport chain: GCA_900169485_00955; GCA_900169485_00960; GCA_900169485_00961; GCA_900169485_00962; GCA_900169485_00963; GCA_900169485_00964
Quinone binding, and NADH dehydrogenase: GCA_900169485_00977; GCA_900169485_00978; GCA_900169485_00980; GCA_900169485_00981; GCA_900169485_00982
Molybdopterin oxidoreductase, and Sulfur metabolism: GCA_900169485_00060; GCA_900169485_00061; GCA_900169485_00062; GCA_900169485_00067; GCA_900169485_00391; GCA_900169485_00957; GCA_900169485_00958; GCA_900169485_01260; GCA_900169485_01261; GCA_900169485_01262
Molybdopterin oxidoreductase, and Glutamate metabolic process: GCA_900169485_00060; GCA_900169485_00067; GCA_900169485_00391; GCA_900169485_00957; GCA_900169485_00958
Prosthetic group metabolic process: GCA_900169485_00622; GCA_900169485_00710; GCA_900169485_00711; GCA_900169485_00712; GCA_900169485_00713
Mixed, incl. Sulfur relay system, and Degradation of aromatic compounds: GCA_900169485_00133; GCA_900169485_00134; GCA_900169485_00226; GCA_900169485_00228; GCA_900169485_00410; GCA_900169485_00411; GCA_900169485_00412; GCA_900169485_00413; GCA_900169485_00414; GCA_900169485_00415; GCA_900169485_00416; GCA_900169485_00417; GCA_900169485_00418; GCA_900169485_00652; GCA_900169485_00668; GCA_900169485_00669; GCA_900169485_00670; GCA_900169485_00671; GCA_900169485_00672; GCA_900169485_00674; GCA_900169485_00675; GCA_900169485_00676; GCA_900169485_00692; GCA_900169485_00751; GCA_900169485_00752; GCA_900169485_00753; GCA_900169485_00860; GCA_900169485_00861; GCA_900169485_00863; GCA_900169485_00928; GCA_900169485_00929; GCA_900169485_00930; GCA_900169485_00965; GCA_900169485_00968; GCA_900169485_01256; GCA_900169485_01266; GCA_900169485_01267; GCA_900169485_01268; GCA_900169485_01269; GCA_900169485_01270
Mixed, incl. Sulfur relay system, and Degradation of aromatic compounds: GCA_900169485_00133; GCA_900169485_00134; GCA_900169485_00410; GCA_900169485_00411; GCA_900169485_00412; GCA_900169485_00413; GCA_900169485_00414; GCA_900169485_00415; GCA_900169485_00416; GCA_900169485_00417; GCA_900169485_00418; GCA_900169485_00668; GCA_900169485_00669; GCA_900169485_00670; GCA_900169485_00671; GCA_900169485_00672; GCA_900169485_00674; GCA_900169485_00675; GCA_900169485_00676; GCA_900169485_00692; GCA_900169485_00751; GCA_900169485_00752; GCA_900169485_00753; GCA_900169485_00860; GCA_900169485_00861; GCA_900169485_00863; GCA_900169485_00928; GCA_900169485_00929; GCA_900169485_00930; GCA_900169485_00965; GCA_900169485_00968; GCA_900169485_01256
